Gut microbiome atlas model msp_0609: Drug metabolism - other enzymes
Organism: unclassified Bacteroides (metagenomic species pangenome msp_0609)
10 reactions.
The model file names no subsystems; reactions are grouped by the subsystem or pathway that their identifiers have in BiGG, VMH, KEGG or MetaCyc, so a group may be only a fragment of its pathway.

reaction | equation | compartment | EC | gene rule | PMID
rxn11749: 5'-deoxy-5-fluorocytidine aminohydrolase | NH3 + Doxifluridine => H2O + H+ + 5'-Deoxy-5-fluorocytidine | cytosol | 3.5.4.5 | - | -
rxn11757: 5-fluorouridine:phosphate alpha-D-ribosyltransferase | Ribose 1-phosphate + 5-FU <=> Phosphate + H+ + 5-Fluorouridine | cytosol | 2.4.2.3 | - | -
rxn11760: ATP:5-fluorouridine 5'-phosphotransferase | ATP + 5-Fluorouridine <=> ADP + 5-Fluorouridine monophosphate | cytosol | 2.7.1.48 | - | -
rxn11759: 5-fluorouridine monophosphate:diphosphate | PRPP + 5-FU => PPi + 5-Fluorouridine monophosphate | cytosol | 2.4.2.10 | - | -
rxn11765: 6-thioinosine 5'-monophosphate:diphosphate | PRPP + Mercaptopurine <=> PPi + 6-Thioinosine 5'-monophosphate | cytosol | 2.4.2.8 | - | -
rxn11768: 6-thioinosine 5'-monophosphate:NAD+ oxidoreductase | H2O + NAD + 6-Thioinosine 5'-monophosphate <=> NADH + H+ + 6-Thioxanthine 5'-monophosphate | cytosol | 1.1.1.205 | - | -
rxn11766: 6-methylthiopurine 5'-monophosphate ribonucleotide:diphosphate | PRPP + 6-Methylmercaptopurine => PPi + 6-Methylthioinosine-5'-monophosphate | cytosol | 2.4.2.8 | - | -
rxn11773: 6-thioguanosine monophosphate:diphosphate | PRPP + Thioguanine <=> PPi + 6-Thioguanosine monophosphate | cytosol | 2.4.2.8 | - | -
rxn11772: 6-thioxanthine 5'-monophosphate:L-glutamine amido-ligase | PPi + AMP + L-Glutamate + H+ + 6-Thioguanosine monophosphate => H2O + ATP + L-Glutamine + 6-Thioxanthine 5'-monophosphate | cytosol | 6.3.5.2 | - | -
rxn11788: SN38 glucuronide glucuronosohydrolase | H2O + SN-38G => Glucuronate + SN-38 | cytosol | 3.2.1.31 | - | -